Organism: Cryobacterium tepidiphilum. Proteins placed by automatic annotation (unreviewed entries).

Member: apolipoprotein N-acyltransferase (EC 2.3.1.269). Genes: lnt (EEJ31_10065, A0A3M8L1I7)
  N-terminal S-1,2-diacyl-sn-glyceryl-L-cysteinyl-[lipoprotein] + a glycerophospholipid = N-acyl-S-1,2-diacyl-sn-glyceryl-L-cysteinyl-[lipoprotein] + a 2-acyl-sn-glycero-3-phospholipid + H(+) [RHEA:48228]

Pathway: lipoprotein biosynthesis (N-acyl transfer) (protein modification) in Cryobacterium tepidiphilum.
